A KEGG organism pathway
Organism: Evansella cellulosilytica (Prokaryotes > Bacteria > Bacilli > Evansella)
The steps and any description are KEGG's general ones. This genome's genes are matched to them by orthology.

Interactions and regulation (reference wiring, genes placed by orthology)
Key: -> activation, -| inhibition, => induced expression, =| repressed expression, --- binding, -+- dissociation, ..> indirect effect, -/- lost interaction, ... state change.
Bcell_2690 [luxS] is linked to R-THMF (relation type not given)
Bcell_4104 [spo0F] -> Bcell_1724 [spo0A] (phosphorylation)
Bcell_1483 [spo0B] -> Bcell_1724 [spo0A] (phosphorylation)

Genes
Bcell_2690: quorum-sensing autoinducer 2 (AI-2), LuxS [K07173; EC 4.4.1.21]
Bcell_2412: RNA chaperone Hfq [K03666]
Bcell_1876: anthranilate synthase component I [K01657; EC 4.1.3.27]
Bcell_3566: hypothetical protein [K20276]
Bcell_3167: AMP-dependent synthetase and ligase [K01897; EC 6.2.1.3]
Bcell_2988: transcriptional regulator, Crp/Fnr family [K10914]
Bcell_1368: LPXTG-motif cell wall anchor domain protein [K01218; EC 3.2.1.78]
Bcell_1803: riboflavin biosynthesis protein RibD [K11752; EC 3.5.4.26, 1.1.1.193]
Bcell_0120: extracellular solute-binding protein family 5 [K02035]
Bcell_0018: extracellular solute-binding protein family 5 [K02035]
Bcell_4220: extracellular solute-binding protein family 5 [K02035]
Bcell_0118: binding-protein-dependent transport systems inner membrane component [K02033]
Bcell_4219: binding-protein-dependent transport systems inner membrane component [K02033]
Bcell_0019: binding-protein-dependent transport systems inner membrane component [K02033]
Bcell_2770: binding-protein-dependent transport systems inner membrane component [K02033]
Bcell_0119: binding-protein-dependent transport systems inner membrane component [K02034]
Bcell_0020: binding-protein-dependent transport systems inner membrane component [K02034]
Bcell_2769: binding-protein-dependent transport systems inner membrane component [K02034]
Bcell_4218: binding-protein-dependent transport systems inner membrane component [K02034]
Bcell_4217: ABC transporter related protein [K02031]
Bcell_0116: oligopeptide/dipeptide ABC transporter, ATPase subunit [K02031]
Bcell_0016: oligopeptide/dipeptide ABC transporter, ATPase subunit [K02031]
Bcell_0117: ABC transporter related protein [K02032]
Bcell_0017: oligopeptide/dipeptide ABC transporter, ATPase subunit [K02032]
Bcell_4181: membrane protein insertase, YidC/Oxa1 family [K03217]
Bcell_4328: membrane protein insertase, YidC/Oxa1 family [K03217]
Bcell_3894: ComK family protein [K02250]
Bcell_0101: preprotein translocase, SecE subunit [K03073]
Bcell_3515: preprotein translocase, SecG subunit [K03075]
Bcell_0142: preprotein translocase, SecY subunit [K03076]
Bcell_3455: preprotein translocase, SecY subunit [K03076]
Bcell_1495: preprotein translocase, YajC subunit [K03210]
Bcell_3588: preprotein translocase, SecA subunit [K03070; EC 7.4.2.8]
Bcell_2530: signal recognition particle-docking protein FtsY [K03110]
Bcell_2528: signal recognition particle protein [K03106; EC 3.6.5.4]
Bcell_3632: two component transcriptional regulator, LuxR family [K07692]
Bcell_2360: transcriptional regulator, LuxR family [K07692]
Bcell_4104: response regulator receiver protein [K02490]
Bcell_1483: hypothetical protein [K06375; EC 2.7.-.-]
Bcell_1724: sporulation transcriptional activator Spo0A [K07699]
Bcell_0736: helix-turn-helix domain protein [K20480]

The pathway described above: Quorum sensing - Evansella cellulosilytica
KEGG pathway bco02024
Class: Cellular Processes > Cellular community - prokaryotes
